One subsystem of Gut microbiome atlas model msp_0642, a genome-scale metabolic model of Proteobacteria bacterium CAG:495 (metagenomic species pangenome msp_0642): 3 reactions.
The model file names no subsystems; reactions are grouped by the subsystem or pathway that their identifiers have in BiGG, VMH, KEGG or MetaCyc, so a group may be only a fragment of its pathway.

1. Benzoyl phosphate phosphohydrolase, EC 3.6.1.7
   H2O + Benzoyl phosphate -> Phosphate + 2 H+ + Benzoate  (cytosol)

2. 4-Nitrophenyl phosphate phosphohydrolase, EC 3.1.3.1, 3.1.3.2, 3.1.3.41
   H2O + 4-Nitrophenyl phosphate -> Phosphate + H+ + PNP  (cytosol)

3. 3-hydroxy-5-oxohexanoyl-CoA:acetate CoA-transferase, EC 2.8.3.8
   Acetyl-CoA + 3-Hydroxy-5-oxohexanoate <-> Acetate + 3-Hydroxy-5-oxohexanoyl-CoA  (cytosol)

Subsystem: Aminobenzoate degradation